# Sulfur relay system - Pseudomonas palleroniana
KEGG pathway ppae04122
Organism: Pseudomonas palleroniana (Prokaryotes > Bacteria > other Gammaproteobacteria > Pseudomonas)
Genes are placed on KEGG's reference pathway by orthology. The organism may not use every step.
Class: Genetic Information Processing > Folding, sorting and degradation

[Interactions and regulation (reference wiring, genes placed by orthology)]
* LDL65_05900 [iscS]/LDL65_20700 [iscS] activates rhdA/LDL65_09430 [TST].
* LDL65_05900 [iscS]/LDL65_20700 [iscS] activates tusA/LDL65_18360 [tusA].
* tusA/LDL65_18360 [tusA] activates tusD.
* tusD activates tusC and LDL65_28190 [tusE].
* LDL65_28190 [tusE] activates mnmA by binding.
* moaD binds moeB/LDL65_15005 [moeB]/LDL65_04690 [moeZR].
* moaD activates moaE.
* LDL65_05900 [iscS]/LDL65_20700 [iscS] activates moeB/LDL65_15005 [moeB]/LDL65_04690 [moeZR].
* tusB activates tusC.
* LDL65_05900 [iscS]/LDL65_20700 [iscS] activates thiI.

[Genes]
* LDL65_05900: IscS subfamily cysteine desulfurase [K04487; EC 2.8.1.7]
* LDL65_20700: aminotransferase class V-fold PLP-dependent enzyme [K04487; EC 2.8.1.7]
* LDL65_09430: sulfurtransferase [K01011; EC 2.8.1.1, 2.8.1.2]
* rhdA (LDL65_13785): thiosulfate sulfurtransferase [K01011; EC 2.8.1.1, 2.8.1.2]
* LDL65_18360: sulfurtransferase TusA family protein [K04085; EC 2.8.1.-]
* tusA (LDL65_19035): sulfurtransferase TusA [K04085; EC 2.8.1.-]
* tusB (LDL65_28185): sulfurtransferase complex subunit TusB [K07237]
* tusC (LDL65_28180): sulfurtransferase complex subunit TusC [K07236]
* tusD (LDL65_28175): sulfurtransferase complex subunit TusD [K07235; EC 2.8.1.-]
* LDL65_28190: TusE/DsrC/DsvC family sulfur relay protein [K11179; EC 2.8.1.-]
* mnmA (LDL65_28280): tRNA 2-thiouridine(34) synthase MnmA [K00566; EC 2.8.1.13]
* moaE (LDL65_16285): molybdopterin synthase catalytic subunit MoaE [K03635; EC 2.8.1.12]
* LDL65_03750: radical SAM protein [K03639; EC 4.1.99.22]
* moaD (LDL65_16280): molybdopterin converting factor subunit 1 [K03636]
* LDL65_15005: molybdopterin-synthase adenylyltransferase MoeB [K21029; EC 2.7.7.80]
* moeB (LDL65_03370): molybdopterin-synthase adenylyltransferase MoeB [K21147; EC 2.7.7.80, 2.7.7.-, 2.8.1.11, 2.8.1.-]
* LDL65_04690: ThiF family adenylyltransferase [K21147; EC 2.7.7.80, 2.7.7.-, 2.8.1.11, 2.8.1.-]
* moaC (LDL65_16275): cyclic pyranopterin monophosphate synthase MoaC [K03637; EC 4.6.1.17]
* moaB (LDL65_19950): molybdenum cofactor biosynthesis protein B [K03638; EC 2.7.7.75]
* thiI (LDL65_12965): tRNA 4-thiouridine(8) synthase ThiI [K03151; EC 2.8.1.4]
* thiS (LDL65_09375): sulfur carrier protein ThiS [K03154]
